# One carbon pool by folate - Staphylococcus aureus subsp. aureus Newman
KEGG pathway sae00670
Organism: Staphylococcus aureus subsp. aureus Newman (Prokaryotes > Bacteria > Bacilli > Staphylococcus)
Projected from a reference pathway through KEGG orthologs, so not all of it need apply to this organism.
Class: Metabolism > Metabolism of cofactors and vitamins

## C1-unit interconversion, prokaryotes (module M00140, complete in this genome)
Step 1: Tetrahydrofolate <=> 5,10-Methylenetetrahydrofolate. 5,10-Methylenetetrahydrofolate + Glycine + H2O <=> Tetrahydrofolate + L-Serine (R00945, EC 2.1.2.1). Catalysed by glycine hydroxymethyltransferase: glyA (NWMN_2017).
Step 2: 5,10-Methylenetetrahydrofolate <=> 5,10-Methenyltetrahydrofolate. 5,10-Methylenetetrahydrofolate + NADP+ <=> 5,10-Methenyltetrahydrofolate + NADPH (R01220, EC 1.5.1.5). Catalysed by methylenetetrahydrofolate dehydrogenase (NADP+) / methenyltetrahydrofolate cyclohydrolase: folD (NWMN_0932).
Step 3: 5,10-Methenyltetrahydrofolate <=> 10-Formyltetrahydrofolate. 5,10-Methenyltetrahydrofolate + H2O <=> 10-Formyltetrahydrofolate + H+ (R01655, EC 3.5.4.9). Catalysed by methylenetetrahydrofolate dehydrogenase (NADP+) / methenyltetrahydrofolate cyclohydrolase: folD.
Step 4: 10-Formyltetrahydrofolate <=> Tetrahydrofolate. Tetrahydrofolate + Formate + ATP <=> ADP + Orthophosphate + 10-Formyltetrahydrofolate (R00943, EC 6.3.4.3). Catalysed by formate--tetrahydrofolate ligase: fhs (NWMN_1625).

## Betaine biosynthesis, choline => betaine (module M00555, complete in this genome)
Step 1: Choline => Betaine aldehyde. Choline + Acceptor <=> Betaine aldehyde + Reduced acceptor (R01025, EC 1.1.99.1). Catalysed by choline dehydrogenase: NWMN_2509.
Step 2: Betaine aldehyde => Betaine. Betaine aldehyde + NAD+ + H2O <=> Betaine + NADH + 2 H+ (R02565, EC 1.2.1.8). Catalysed by betaine-aldehyde dehydrogenase: NWMN_2510. Alternatively: Betaine aldehyde + NADP+ + H2O <=> Betaine + NADPH + 2 H+ (R02566, EC 1.2.1.8). Catalysed by betaine-aldehyde dehydrogenase: NWMN_2510.

## Further reactions
- L-Cystathionine => L-Cysteine. L-Cystathionine + H2O <=> L-Cysteine + Ammonia + 2-Oxobutanoate (R01001, EC 4.4.1.1). Catalysed by cystathionine gamma-lyase / homocysteine desulfhydrase: metB (NWMN_0425).
- L-Methionine => S-Adenosyl-L-methionine. Orthophosphate + Diphosphate + S-Adenosyl-L-methionine <=> ATP + L-Methionine + H2O (R00177, EC 2.5.1.6). Catalysed by S-adenosylmethionine synthetase: metK (NWMN_1680).
- 5-Methyltetrahydrofolate <=> Tetrahydrofolate. 5-Methyltetrahydrofolate + L-Homocysteine <=> Tetrahydrofolate + L-Methionine (R00946, EC 2.1.1.13). Catalysed by methionine synthase / methylenetetrahydrofolate reductase (NADH): metH (NWMN_0349).
- Tetrahydrofolate <=> 5,10-Methylenetetrahydrofolate. [Protein]-S8-aminomethyldihydrolipoyllysine + Tetrahydrofolate <=> Dihydrolipoylprotein + 5,10-Methylenetetrahydrofolate + Ammonia (R04125, EC 2.1.2.10). Catalysed by glycine cleavage system T protein (aminomethyltransferase): NWMN_1441.
- 5,10-Methylenetetrahydrofolate <=> Dihydrofolate. dUMP + 5,10-Methylenetetrahydrofolate <=> Dihydrofolate + dTMP (R02101, EC 2.1.1.45). Catalysed by thymidylate synthase: thyA (NWMN_1338).
- Dihydrofolate <=> Tetrahydrofolate. Tetrahydrofolate + NAD+ <=> Dihydrofolate + NADH + H+ (R00936, EC 1.5.1.3). Catalysed by dihydrofolate reductase: dfrA (NWMN_1337).
- Dihydrofolate <=> Tetrahydrofolate. Tetrahydrofolate + NADP+ <=> Dihydrofolate + NADPH + H+ (R00939, EC 1.5.1.3). Catalysed by dihydrofolate reductase: dfrA.
- 5,10-Methylenetetrahydrofolate => 5-Methyltetrahydrofolate. 5-Methyltetrahydrofolate + NAD+ <=> 5,10-Methylenetetrahydrofolate + NADH + H+ (R07168, EC 1.5.1.54). Catalysed by methionine synthase / methylenetetrahydrofolate reductase (NADH): metH.
- 5,10-Methenyltetrahydrofolate => Folinic acid. Folinic acid <=> 5,10-Methenyltetrahydrofolate + H2O (R02300, EC 2.1.2.10). Catalysed by glycine cleavage system T protein (aminomethyltransferase): NWMN_1441.
- Folinic acid => 5,10-Methenyltetrahydrofolate. ATP + Folinic acid + H+ <=> ADP + Orthophosphate + 5,10-Methenyltetrahydrofolate (R02301, EC 6.3.3.2). Catalysed by 5-formyltetrahydrofolate cyclo-ligase: NWMN_1453.
- 5,10-Methenyltetrahydrofolate => Tetrahydrofolate. 5'-Phosphoribosylglycinamide + 5,10-Methenyltetrahydrofolate + H2O <=> 5'-Phosphoribosyl-N-formylglycinamide + Tetrahydrofolate (R04326, EC 2.1.2.2). Catalysed by phosphoribosylglycinamide formyltransferase 1: purN (NWMN_0940).
- 10-Formyltetrahydrofolate <=> Tetrahydrofolate. 10-Formyltetrahydrofolate + 5'-Phosphoribosylglycinamide <=> Tetrahydrofolate + 5'-Phosphoribosyl-N-formylglycinamide (R04325, EC 2.1.2.2). Catalysed by phosphoribosylglycinamide formyltransferase 1: purN.
- 10-Formyltetrahydrofolate <=> Tetrahydrofolate. 10-Formyltetrahydrofolate + 1-(5'-Phosphoribosyl)-5-amino-4-imidazolecarboxamide <=> Tetrahydrofolate + 1-(5'-Phosphoribosyl)-5-formamido-4-imidazolecarboxamide (R04560, EC 2.1.2.3). Catalysed by phosphoribosylaminoimidazolecarboxamide formyltransferase / IMP cyclohydrolase: purH (NWMN_0941).
- Folate => Tetrahydrofolate. Tetrahydrofolate + 2 NAD+ <=> Folate + 2 NADH + 2 H+ (R00937, EC 1.5.1.3). Catalysed by dihydrofolate reductase: dfrA.
- Folate => Tetrahydrofolate. Tetrahydrofolate + 2 NADP+ <=> Folate + 2 NADPH + 2 H+ (R00940, EC 1.5.1.3). Catalysed by dihydrofolate reductase: dfrA.
- Folate <=> Dihydrofolate. Dihydrofolate + NAD+ <=> Folate + NADH + H+ (R02235, EC 1.5.1.3). Catalysed by dihydrofolate reductase: dfrA.
- Folate <=> Dihydrofolate. Dihydrofolate + NADP+ <=> Folate + NADPH + H+ (R02236, EC 1.5.1.3). Catalysed by dihydrofolate reductase: dfrA.

## Other genes on the map
- gcvPA (NWMN_1440): glycine dehydrogenase (decarboxylating) subunit 1 [K00282; EC 1.4.4.2]
- gcvPB (NWMN_1439): glycine cleavage system P protein, subunit 2 [K00283; EC 1.4.4.2]
- pdhD (NWMN_0962): dihydrolipoamide dehydrogenase: subunit E3 [K00382; EC 1.8.1.4]
- lpdA (NWMN_1424): dihydrolipoamide dehydrogenase [K00382; EC 1.8.1.4]
- NWMN_0776: glycine cleavage system H protein [K02437]

## Modules complete in this genome
- Tetrahydrofolate biosynthesis, GTP => THF (M00126)
- C1-unit interconversion, prokaryotes (M00140)
- Betaine biosynthesis, choline => betaine (M00555)
- Glycine cleavage system (M00621)
